Organism: Agelaius phoeniceus. Proteins placed by automatic annotation (unreviewed entries).

Member: palmitoyl-CoA hydrolase (EC 3.1.2.2). Genes: Acot11 (AGEPHO_R13399, A0A7K7JG04)
  hexadecanoyl-CoA + H2O = hexadecanoate + CoA + H(+) [RHEA:16645]
  tetradecanoyl-CoA + H2O = tetradecanoate + CoA + H(+) [RHEA:40119]
  dodecanoyl-CoA + H2O = dodecanoate + CoA + H(+) [RHEA:30135]
  butanoyl-CoA + H2O = butanoate + CoA + H(+) [RHEA:40111]
Other members. Genes: Tmem189 (AGEPHO_R14365, A0A7K7K4R0)

Pathway: fatty acid metabolism (lipid metabolism) in Agelaius phoeniceus.
